Siroheme biosynthesis in Lutibacter oricola

Class: Porphyrin-containing compound metabolism. Proteins placed by automatic annotation (unreviewed entries).

Sub-pathway: sirohydrochlorin from precorrin-2
Step 1 of 1: precorrin-2 dehydrogenase (EC 1.3.1.76). Genes: SAMN05444411_101723 (A0A1H2TJE8)
  precorrin-2 + NAD(+) = sirohydrochlorin + NADH + 2 H(+) [RHEA:15613]
